Pathway: Citrate cycle (TCA cycle) - Ferruginibacter albus
KEGG pathway fei00020
Organism: Ferruginibacter albus (Prokaryotes > Bacteria > Bacteroidota > Ferruginibacter)
Projected from a reference pathway through KEGG orthologs, so not all of it need apply to this organism.
Class: Metabolism > Carbohydrate metabolism

The citrate cycle (TCA cycle, Krebs cycle) is an important aerobic pathway for the final steps of the oxidation of carbohydrates and fatty acids. The cycle starts with acetyl-CoA, the activated form of acetate, derived from glycolysis and pyruvate oxidation for carbohydrates and from beta oxidation of fatty acids. The two-carbon acetyl group in acetyl-CoA is transferred to the four-carbon compound of oxaloacetate to form the six-carbon compound of citrate. In a series of reactions two carbons in citrate are oxidized to CO2 and the reaction pathway supplies NADH for use in the oxidative phosphorylation and other metabolic processes. The pathway also supplies important precursor metabolites including 2-oxoglutarate. At the end of the cycle the remaining four-carbon part is transformed back to oxaloacetate. According to the genome sequence data, many organisms seem to lack genes for the full cycle, but contain genes for specific segments.

Citrate cycle (TCA cycle, Krebs cycle) (module M00009, complete in this genome)
Step 1: Acetyl-CoA + Oxaloacetate <=> Citrate. Citrate + CoA <=> Acetyl-CoA + H2O + Oxaloacetate (R00351, EC 2.3.3.1). Catalysed by citrate synthase: K9M53_12920.
Step 2: Citrate <=> Isocitrate. Citrate <=> cis-Aconitate + H2O (R01325, EC 4.2.1.3). Catalysed by aconitate hydratase A / 2-methylisocitrate dehydratase: K9M53_12240. Then: Isocitrate <=> cis-Aconitate + H2O (R01900, EC 4.2.1.3). Catalysed by aconitate hydratase A / 2-methylisocitrate dehydratase: K9M53_12240. Alternatively: Citrate <=> Isocitrate (R01324, EC 4.2.1.3). Catalysed by aconitate hydratase A / 2-methylisocitrate dehydratase: K9M53_12240.
Step 3: Isocitrate => 2-Oxoglutarate. Isocitrate + NADP+ <=> Oxalosuccinate + NADPH + H+ (R01899, EC 1.1.1.42). Catalysed by isocitrate dehydrogenase: icd (K9M53_01975), K9M53_02055. Then: Oxalosuccinate <=> 2-Oxoglutarate + CO2 (R00268, EC 1.1.1.42). Catalysed by isocitrate dehydrogenase: icd, K9M53_02055. Alternatively: Isocitrate + NADP+ <=> 2-Oxoglutarate + CO2 + NADPH + H+ (R00267, EC 1.1.1.42). Catalysed by isocitrate dehydrogenase: icd, K9M53_02055.
Step 4: 2-Oxoglutarate + Enzyme N6-(lipoyl)lysine => [Dihydrolipoyllysine-residue succinyltransferase] S-succinyldihydrolipoyllysine. 2-Oxoglutarate + Thiamin diphosphate <=> 3-Carboxy-1-hydroxypropyl-ThPP + CO2 (R00621, EC 1.2.4.2). Catalysed by 2-oxoglutarate dehydrogenase E1 component: K9M53_14160. Then: 3-Carboxy-1-hydroxypropyl-ThPP + Enzyme N6-(lipoyl)lysine <=> [Dihydrolipoyllysine-residue succinyltransferase] S-succinyldihydrolipoyllysine + Thiamin diphosphate (R03316, EC 1.2.4.2). Catalysed by 2-oxoglutarate dehydrogenase E1 component: K9M53_14160. Alternatively: 2-Oxoglutarate + Enzyme N6-(lipoyl)lysine <=> [Dihydrolipoyllysine-residue succinyltransferase] S-succinyldihydrolipoyllysine + CO2 (R01700, EC 1.2.4.2). Catalysed by 2-oxoglutarate dehydrogenase E1 component: K9M53_14160.
Step 5: [Dihydrolipoyllysine-residue succinyltransferase] S-succinyldihydrolipoyllysine <=> Succinyl-CoA + Enzyme N6-(dihydrolipoyl)lysine. Succinyl-CoA + Enzyme N6-(dihydrolipoyl)lysine <=> CoA + [Dihydrolipoyllysine-residue succinyltransferase] S-succinyldihydrolipoyllysine (R02570, EC 2.3.1.61). Catalysed by 2-oxoglutarate dehydrogenase E2 component (dihydrolipoamide succinyltransferase): K9M53_10505, odhB (K9M53_14145).
Step 6: Enzyme N6-(dihydrolipoyl)lysine <=> Enzyme N6-(lipoyl)lysine. Enzyme N6-(dihydrolipoyl)lysine + NAD+ <=> Enzyme N6-(lipoyl)lysine + NADH + H+ (R07618, EC 1.8.1.4). Catalysed by dihydrolipoyl dehydrogenase: lpdA (K9M53_10695).
- Alternative to steps 4-5: 2-Oxoglutarate <=> Succinyl-CoA. 2 Reduced ferredoxin + Succinyl-CoA + CO2 + 2 H+ <=> 2 Oxidized ferredoxin + 2-Oxoglutarate + CoA (R01197, EC 1.2.7.11, 1.2.7.3). Catalysed by 2-oxoglutarate/2-oxoacid ferredoxin oxidoreductase subunit alpha: K9M53_01165; 2-oxoglutarate/2-oxoacid ferredoxin oxidoreductase subunit beta: K9M53_14650.
Step 7: Succinyl-CoA <=> Succinate. ATP + Succinate + CoA <=> ADP + Orthophosphate + Succinyl-CoA (R00405, EC 6.2.1.5). Catalysed by succinyl-CoA synthetase alpha subunit: sucD (K9M53_03120); succinyl-CoA synthetase beta subunit: sucC (K9M53_12270).
Step 8: Succinate <=> Fumarate. Quinone + Succinate <=> Hydroquinone + Fumarate (R02164, EC 1.3.5.1). Catalysed by succinate dehydrogenase flavoprotein subunit: K9M53_07400; succinate dehydrogenase iron-sulfur subunit: K9M53_07410; succinate dehydrogenase cytochrome b subunit: K9M53_07395.
Step 9: Fumarate <=> (S)-Malate. (S)-Malate <=> Fumarate + H2O (R01082, EC 4.2.1.2). Catalysed by fumarate hydratase, class II: fumC (K9M53_03035).
Step 10: (S)-Malate <=> Oxaloacetate. (S)-Malate + NAD+ <=> Oxaloacetate + NADH + H+ (R00342, EC 1.1.1.37). Catalysed by malate dehydrogenase: K9M53_09870.

Pyruvate oxidation, pyruvate => acetyl-CoA (module M00307, complete in this genome)
Step 1: Pyruvate + Thiamin diphosphate => 2-(alpha-Hydroxyethyl)thiamine diphosphate. Pyruvate + Thiamin diphosphate <=> 2-(alpha-Hydroxyethyl)thiamine diphosphate + CO2 (R00014, EC 1.2.4.1). Catalysed by pyruvate dehydrogenase E1 component subunit alpha: pdhA (K9M53_09935); pyruvate dehydrogenase E1 component subunit beta: K9M53_11365.
Step 2: 2-(alpha-Hydroxyethyl)thiamine diphosphate + Enzyme N6-(lipoyl)lysine <=> [Dihydrolipoyllysine-residue acetyltransferase] S-acetyldihydrolipoyllysine + Thiamin diphosphate (R03270, EC 1.2.4.1). Catalysed by pyruvate dehydrogenase E1 component subunit alpha: pdhA; pyruvate dehydrogenase E1 component subunit beta: K9M53_11365.
Step 3: [Dihydrolipoyllysine-residue acetyltransferase] S-acetyldihydrolipoyllysine <=> Acetyl-CoA + Enzyme N6-(dihydrolipoyl)lysine. Acetyl-CoA + Enzyme N6-(dihydrolipoyl)lysine <=> CoA + [Dihydrolipoyllysine-residue acetyltransferase] S-acetyldihydrolipoyllysine (R02569, EC 2.3.1.12). Catalysed by pyruvate dehydrogenase E2 component (dihydrolipoyllysine-residue acetyltransferase): K9M53_02005.
- Alternative to steps 1-3: Pyruvate => Acetyl-CoA. Pyruvate + CoA + NAD+ <=> Acetyl-CoA + CO2 + NADH + H+ (R00209, EC 1.2.1.104). Catalysed by pyruvate dehydrogenase E1 component subunit alpha: pdhA; pyruvate dehydrogenase E1 component subunit beta: K9M53_11365; dihydrolipoyl dehydrogenase: lpdA; pyruvate dehydrogenase E2 component (dihydrolipoyllysine-residue acetyltransferase): K9M53_02005. Alternatively: 2 Reduced ferredoxin + Acetyl-CoA + CO2 + 2 H+ <=> 2 Oxidized ferredoxin + Pyruvate + CoA (R01196, EC 1.2.7.11). Catalysed by 2-oxoglutarate/2-oxoacid ferredoxin oxidoreductase subunit alpha: K9M53_01165; 2-oxoglutarate/2-oxoacid ferredoxin oxidoreductase subunit beta: K9M53_14650.
Step 4: Enzyme N6-(dihydrolipoyl)lysine <=> Enzyme N6-(lipoyl)lysine. Reaction R07618 (lpdA), as in step 6 of module M00009.

Further reactions
- Oxaloacetate => Phosphoenolpyruvate. ATP + Oxaloacetate <=> ADP + Phosphoenolpyruvate + CO2 (R00341, EC 4.1.1.49). Catalysed by phosphoenolpyruvate carboxykinase (ATP): pckA (K9M53_03775).

Modules complete in this genome
- Citrate cycle, first carbon oxidation, oxaloacetate => 2-oxoglutarate (M00010)
- Citrate cycle, second carbon oxidation, 2-oxoglutarate => oxaloacetate (M00011)
- Gluconeogenesis, oxaloacetate => fructose-6P (M00003)
- Citrate cycle (TCA cycle, Krebs cycle) (M00009)
- Pyruvate oxidation, pyruvate => acetyl-CoA (M00307)
